Organism: Cordyceps fumosorosea ARSEF 2679. Proteins placed by automatic annotation (unreviewed entries).

Sub-pathway: allantoate from (S)-allantoin
Step 1 of 1: allantoinase (EC 3.5.2.5). Genes: ISF_06993 (A0A167QLN0)
  (S)-allantoin + H2O = allantoate + H(+) [RHEA:17029]

Pathway: (S)-allantoin degradation (nitrogen metabolism) in Cordyceps fumosorosea ARSEF 2679.
